Glycosaminoglycan biosynthesis - chondroitin sulfate / dermatan sulfate - Oncorhynchus keta (chum salmon)
KEGG pathway oke00532
Organism: Oncorhynchus keta (chum salmon) (Eukaryotes > Animals > Fishes > other Teleostei)
The steps and any description are KEGG's general ones. This genome's genes are matched to them by orthology.
Class: Metabolism > Glycan biosynthesis and metabolism

Glycosaminoglycan biosynthesis, linkage tetrasaccharide (module M00057, complete in this genome)
1) [Protein]-L-serine => (Xyl)1 (Ser)1. UDP-D-xylose + [Protein]-L-serine <=> UDP + G00154 (R05925, EC 2.4.2.26). Catalysed by protein xylosyltransferase: 118365601, 118376797, 118382237, 118389426.
2) (Xyl)1 (Ser)1 => (Gal)1 (Xyl)1 (Ser)1. UDP-D-galactose + G00154 <=> UDP + G00155 (R05926, EC 2.4.1.133). Catalysed by xylosylprotein 4-beta-galactosyltransferase: 118373192, 118378279.
3) (Gal)1 (Xyl)1 (Ser)1 => (Gal)2 (Xyl)1 (Ser)1. UDP-D-galactose + G00155 <=> UDP + G00156 (R05927, EC 2.4.1.134). Catalysed by galactosylxylosylprotein 3-beta-galactosyltransferase: 118388200, 118399919.
4) (Gal)2 (Xyl)1 (Ser)1 => (Gal)2 (GlcA)1 (Xyl)1 (Ser)1. UDP-D-glucuronate + G00156 <=> UDP + G00157 (R05928, EC 2.4.1.135). Catalysed by galactosylgalactosylxylosylprotein 3-beta-glucuronosyltransferase 3: b3gat3 (118368998).

Glycosaminoglycan biosynthesis, chondroitin sulfate backbone (module M00058, complete in this genome)
1) (Gal)2 (GlcA)1 (Xyl)1 (Ser)1 => (Gal)2 (GalNAc)1 (GlcA)1 (Xyl)1 (Ser)1. UDP-N-acetyl-D-galactosamine + G00157 <=> UDP + G00158 (R05929, EC 2.4.1.174). Catalysed by chondroitin sulfate N-acetylgalactosaminyltransferase 1/2: 118357949, 118369503, 118387888, 118391522, 118402085.
2) (Gal)2 (GalNAc)1 (GlcA)1 (Xyl)1 (Ser)1 => (Gal)2 (GalNAc)1 (GlcA)2 (Xyl)1 (Ser)1. UDP-D-glucuronate + G00158 <=> UDP + G00159 (R05931, EC 2.4.1.226). Catalysed by chondroitin polymerizing factor: 118367145, 118385961; chondroitin polymerizing factor 2: chpf2 (118373217); chondroitin sulfate synthase: 118372669, 118378190.
3) (Gal)2 (GalNAc)1 (GlcA)2 (Xyl)1 (Ser)1 => (Gal)2 (GalNAc)2 (GlcA)2 (Xyl)1 (Ser)1. UDP-N-acetyl-D-galactosamine + G00159 <=> UDP + G00160 (R05932, EC 2.4.1.175). Catalysed by chondroitin polymerizing factor: 118367145, 118385961; chondroitin sulfate synthase: 118372669, 118378190.

Further reactions
* Chondroitin <=> Dermatan (R04104, EC 5.1.3.19). Catalysed by chondroitin-glucuronate 5-epimerase: 118372794, dse (118386798), 118394367, 118398749.

Other genes on the map
* 118360166: carbohydrate sulfotransferase 11-like isoform X2 [K01017; EC 2.8.2.5]
* 118365964: carbohydrate sulfotransferase 11-like isoform X1 [K01017; EC 2.8.2.5]
* 118373033: carbohydrate sulfotransferase 11-like [K01017; EC 2.8.2.5]
* 118388974: carbohydrate sulfotransferase 11-like [K01017; EC 2.8.2.5]
* 118400581: carbohydrate sulfotransferase 11-like [K01017; EC 2.8.2.5]
* chst3a (118383768): carbohydrate sulfotransferase 3a [K01020; EC 2.8.2.17]
* chst12a (118377988): LOW QUALITY PROTEIN: carbohydrate sulfotransferase 12 [K04742; EC 2.8.2.5]
* 118382293: LOW QUALITY PROTEIN: carbohydrate sulfotransferase 12-like [K04742; EC 2.8.2.5]
* 127926425: carbohydrate sulfotransferase 12-like [K04742; EC 2.8.2.5]
* chst7 (118382096): carbohydrate sulfotransferase 7 [K04743; EC 2.8.2.17]
* chst14 (118359027): carbohydrate sulfotransferase 14 [K08105; EC 2.8.2.35]
* 118369755: carbohydrate sulfotransferase 15-like isoform X1 [K08106; EC 2.8.2.33]
* 118400013: carbohydrate sulfotransferase 15-like isoform X2 [K08106; EC 2.8.2.33]
* 127928789: carbohydrate sulfotransferase 15-like isoform X1 [K08106; EC 2.8.2.33]

Modules complete in this genome
* Glycosaminoglycan biosynthesis, linkage tetrasaccharide (M00057)
* Glycosaminoglycan biosynthesis, chondroitin sulfate backbone (M00058)
